Penicillin and cephalosporin biosynthesis - Aurantimonas sp. HBX-1
KEGG pathway aub00311
Organism: Aurantimonas sp. HBX-1 (Prokaryotes > Bacteria > Alphaproteobacteria > Aurantimonas)
Projected from a reference pathway through KEGG orthologs, so not all of it need apply to this organism.
Only part of this genome's gene assignments is listed here.
Class: Metabolism > Biosynthesis of other secondary metabolites

## Reactions
- Penicillin => Penicilloic acid. Penicillin + H2O <=> Penicilloic acid (R06363, EC 3.5.2.6). Catalysed by beta-lactamase class A: bla (LXB15_04945), bla (LXB15_14740).
